Amino acid metabolism > biosynthesis > glutamate family > arginine and ornithine transporter
Actinidia chinensis, MapMan bin assignment (PLAZA 5.0)

Identifier: 4.1.1.3
Parent bin: Amino acid metabolism > biosynthesis > glutamate family

Genes assigned to this bin (1):
- Actinidia07590
